Phosphatidylglycerol biosynthesis in Elachura formosa

Class: Phospholipid metabolism. Proteins placed by automatic annotation (unreviewed entries).

Sub-pathway: phosphatidylglycerol from CDP-diacylglycerol
Step 1 of 2: CDP-diacylglycerol--glycerol-3-phosphate 1-phosphatidyltransferase (EC 2.7.8.5). Genes: Pgs1 (ELAFOR_R12784, A0A851URV5)
  a CDP-1,2-diacyl-sn-glycerol + sn-glycerol 3-phosphate = a 1,2-diacyl-sn-glycero-3-phospho-(1'-sn-glycero-3'-phosphate) + CMP + H(+) [RHEA:12593]
